Pathway: Nitrogen metabolism - Glutamicibacter mysorens
KEGG pathway gmy00910
Organism: Glutamicibacter mysorens (Prokaryotes > Bacteria > Actinomycetota > Glutamicibacter)
Derived from the reference map by orthology, which does not show that the pathway is active here.
Class: Metabolism > Energy metabolism

The biological process of the nitrogen cycle is a complex interplay among different microorganisms catalyzing different reactions, where nitrogen is found in various oxidation states ranging from +5 in nitrate to -3 in ammonia. The core nitrogen cycle involves four reduction pathways and two oxidation pathways. Nitrogen fixation is the process of reducing atmospheric molecular nitrogen to ammonia, a biologically useful reduced form incorporated into amino acids and other vital compounds. The ability of fixing atmospheric nitrogen by the nitrogenase enzyme complex is present in restricted prokaryotes (diazotrophs). The other reduction pathways are assimilatory nitrate reduction and dissimilatory nitrate reduction both for conversion to ammonia, and denitrification. Denitrification is a respiration in which nitrate or nitrite is reduced as a terminal electron acceptor under low oxygen or anoxic conditions, producing gaseous nitrogen compounds (N2, NO and N2O) to the atmosphere. The two oxidation pathways are nitrification and anaerobic ammonium oxidation (anammox). Nitrification is the oxidation of ammonia (NH3) with oxygen into nitrite followed by the oxidation of nitrite into nitrate. The first step is performed by ammonia-oxidizing microorganisms (e.g., Nitrosomonas and Nitrosococcus) and the second step by nitrite-oxidizing microorganisms (e.g., Nitrobacter). Anammox is a biochemical process of oxidizing ammonium (NH4+) into dinitrogen gas (N2) using nitrite as an electron acceptor. It occurs in the anammoxosome, a membrane bound compartment inside the cytoplasm, of anammox bacteria (e.g., Planctomycetes).

Dissimilatory nitrate reduction, nitrate => ammonia (module M00530, complete in this genome):
(1) Nitrate => Nitrite. Nitrite + Acceptor + H2O <=> Nitrate + Reduced acceptor (R00798, EC 1.7.99.-). Catalysed by assimilatory nitrate reductase electron transfer subunit: XH9_11065; nitrate reductase / nitrite oxidoreductase, alpha subunit: XH9_06470; nitrate reductase / nitrite oxidoreductase, beta subunit: narH (XH9_06475); assimilatory nitrate reductase catalytic subunit: XH9_11070; nitrate reductase gamma subunit: narI (XH9_06485). Alternatively: Nitrate + Hydroquinone <=> Nitrite + Quinone + H2O (R09497, EC 1.7.5.1). Catalysed by nitrate reductase / nitrite oxidoreductase, alpha subunit: XH9_06470; nitrate reductase / nitrite oxidoreductase, beta subunit: narH; nitrate reductase gamma subunit: narI.
(2) Nitrite => Ammonia. Ammonia + 3 NAD+ + 2 H2O <=> Nitrite + 3 NADH + 3 H+ (R00787, EC 1.7.1.15). Catalysed by nitrite reductase (NADH) large subunit: nirB (XH9_11050); nitrite reductase (NADH) small subunit: nirD (XH9_11055).

Further reactions:
  Ammonia => L-Glutamine. ATP + L-Glutamate + Ammonia <=> ADP + Orthophosphate + L-Glutamine (R00253, EC 6.3.1.2). Catalysed by glutamine synthetase: glnA (XH9_15205), glnA (XH9_15230).
  L-Glutamate <=> Ammonia. L-Glutamate + NAD+ + H2O <=> 2-Oxoglutarate + Ammonia + NADH + H+ (R00243, EC 1.4.1.2). Catalysed by glutamate dehydrogenase: XH9_15045.
  L-Glutamate <=> Ammonia. L-Glutamate + NADP+ + H2O <=> 2-Oxoglutarate + Ammonia + NADPH + H+ (R00248, EC 1.4.1.13, 1.4.1.4). Catalysed by glutamate dehydrogenase (NADP+): gdhA (XH9_13270); glutamate synthase (NADPH) large chain: gltB (XH9_15720); glutamate synthase (NADPH) small chain: XH9_15725.
  L-Glutamine => L-Glutamate. 2 L-Glutamate + NADP+ <=> L-Glutamine + 2-Oxoglutarate + NADPH + H+ (R00114, EC 1.4.1.13). Catalysed by glutamate synthase (NADPH) large chain: gltB; glutamate synthase (NADPH) small chain: XH9_15725.
  CO2 => HCO3-. HCO3- + H+ <=> CO2 + H2O (R10092, EC 4.2.1.1). Catalysed by carbonic anhydrase: XH9_04850.
  2-Nitropropane => Nitrite. Ethylnitronate + Oxygen + Reduced FMN <=> Acetaldehyde + Nitrite + FMN + H2O (R00025, EC 1.13.12.16). Catalysed by nitronate monooxygenase: XH9_08100.

Other genes on the map:
  XH9_06465: MFS transporter [K02575]
  XH9_11075: MFS transporter [K02575]

Modules complete in this genome:
  Dissimilatory nitrate reduction, nitrate => ammonia (M00530)
